L-tryptophan biosynthesis in Nitrosomonas eutropha C91

Class: Amino-acid biosynthesis. Proteins placed by automatic annotation (unreviewed entries).

Sub-pathway: L-tryptophan from chorismate
Step 1 of 5: anthranilate synthase (EC 4.1.3.27). Genes: trpE (Neut_2098, Q0AEB2)
  chorismate + L-glutamine = anthranilate + pyruvate + L-glutamate + H(+) [RHEA:21732]
Step 4 of 5: indole-3-glycerol-phosphate synthase (EC 4.1.1.48). Genes: trpC (Neut_0133, Q0AJQ0)
  1-(2-carboxyphenylamino)-1-deoxy-D-ribulose 5-phosphate + H(+) = (1S,2R)-1-C-(indol-3-yl)glycerol 3-phosphate + CO2 + H2O [RHEA:23476]
Step 5 of 5: tryptophan synthase (EC 4.2.1.20). Genes: trpA (Neut_1153, Q0AGX4)
  (1S,2R)-1-C-(indol-3-yl)glycerol 3-phosphate + L-serine = D-glyceraldehyde 3-phosphate + L-tryptophan + H2O [RHEA:10532]
